Asparagine biosynthesis in Biomaibacter acetigenes SK-G1

Genome GCF_003691585.1 (Clostridia); 1 of 2 orthologous groups present.

- AsnB, Asparagine synthetase B (glutamine-hydrolyzing) (COG0367; EC 6.3.5.4): D2962_RS12975 (WP_122015211.1, 484 aa), D2962_RS14490 (WP_122015401.1, 504 aa), D2962_RS17260 (WP_122015679.1, 614 aa)
  L-aspartate + L-glutamine + ATP + H2O = L-asparagine + L-glutamate + AMP + diphosphate + H(+)
Not found in this genome: AsnA (COG2502)
